5-phospho-alpha-D-ribose 1-diphosphate biosynthesis in Myxococcus xanthus DK 1622

Class: Metabolic intermediate biosynthesis. Proteins placed by automatic annotation (unreviewed entries).

Sub-pathway: 5-phospho-alpha-D-ribose 1-diphosphate from D-ribose 5-phosphate (route I)
Step 1 of 1: ribose-phosphate diphosphokinase (EC 2.7.6.1). Genes: prs (MXAN_5075, Q1D294)
  D-ribose 5-phosphate + ATP = 5-phospho-alpha-D-ribose 1-diphosphate + AMP + H(+) [RHEA:15609]
